MapMan bin: Nucleotide metabolism > purines > GMP biosynthesis > AMP deaminase activities > N6-methylated-AMP deaminase (MAPDA/ADAL)
Species: Solanum lycopersicum
Database: MapMan bin assignment (PLAZA 5.0)
Identifier: 6.1.2.1.2
Parent bin: Nucleotide metabolism > purines > GMP biosynthesis > AMP deaminase activities

Genes assigned to this bin (1):
- LOC101256716 (N6-mAMP deaminase)
